Glycosylphosphatidylinositol-anchor biosynthesis in Trichophyton rubrum CBS 118892

Class: Glycolipid biosynthesis. Proteins placed by automatic annotation (unreviewed entries).

Other members. Genes: TERG_00186 (F2SEA8), TERG_01208 (F2SFM1), TERG_02344 (F2SGN3), TERG_01860 (F2SID9), TERG_04088 (F2SPT9), TERG_04821 (F2SQF7), TERG_04845 (F2SQI1), TERG_05879 (F2SS32), TERG_05984 (F2SSD5), TERG_05628 (F2ST25), TERG_06443 (F2STX4), TERG_06912 (F2SWJ2), TERG_07089 (F2SWZ1), TERG_07226 (F2SXD1), TERG_07413 (F2SXV5), TERG_12127 (A0A080WGE3), TERG_12128 (A0A080WL32)
